Glycolysis / Gluconeogenesis in Propionivibrio dicarboxylicus DSM 5885
Subsystem of EMBL GEMs Propionivibrio dicarboxylicus DSM 5885, a genome-scale metabolic model of Propionivibrio dicarboxylicus DSM 5885. It holds 21 reactions and 32 genes.
The model file names no subsystems; reactions are grouped by the subsystem or pathway that their identifiers have in BiGG, VMH, KEGG or MetaCyc, so a group may be only a fragment of its pathway.

reaction | equation | compartment | EC | gene rule | PMID
ALCD2y: Alcohol dehydrogenase (ethanol, NADP) | Ethanol + Nicotinamide adenine dinucleotide phosphate ⇌ Acetaldehyde + H+ + Nicotinamide adenine dinucleotide phosphate - reduced | cytosol | 1.1.1.1, 1.1.1.184, 1.1.1.2 | WP_091938799.1 | -
ENO: Enolase | D-Glycerate 2-phosphate ⇌ H2O + Phosphoenolpyruvate | cytosol | 4.2.1.11 | WP_091936683.1 or WP_091937350.1 | -
PYK: Pyruvate kinase | ADP + H+ + Phosphoenolpyruvate → ATP + Pyruvate | cytosol | 2.7.1.40 | WP_091936811.1 or WP_091940209.1 | -
LDH_L: L-lactate dehydrogenase | L-Lactate + Nicotinamide adenine dinucleotide ⇌ H+ + Nicotinamide adenine dinucleotide - reduced + Pyruvate | cytosol | 1.1.1.27 | WP_091938102.1 | -
PDH: Pyruvate dehydrogenase | Coenzyme A + Nicotinamide adenine dinucleotide + Pyruvate → Acetyl-CoA + CO2 + Nicotinamide adenine dinucleotide - reduced | cytosol | 2.3.1.12 | (WP_091938532.1 and WP_091940168.1 and WP_091940170.1) or (WP_091940166.1 and WP_091940168.1 and WP_091940170.1) | -
POR_syn: Pyruvate-ferredoxin oxidoreductase | Coenzyme A + Pyruvate + 2 Oxidized ferredoxin → Acetyl-CoA + CO2 + H+ + 2 Reduced ferredoxin | cytosol | 1.2.7.1, 1.2.7.11 | WP_091933321.1 | -
PEPCK_re: PEPCK re | GTP + Oxaloacetate → CO2 + GDP + Phosphoenolpyruvate | cytosol | 4.1.1.32 | WP_091937837.1 | -
PGI: Glucose-6-phosphate isomerase | D-Glucose 6-phosphate ⇌ D-Fructose 6-phosphate | cytosol | 5.3.1.9 | WP_091940202.1 | -
PFK_ppi: Phosphofructokinase (ppi-dependent | D-Fructose 6-phosphate + Diphosphate → D-Fructose 1,6-bisphosphate + H+ + Phosphate | cytosol | 2.7.1.90 | WP_091932482.1 | -
FBA: Fructose-bisphosphate aldolase | D-Fructose 1,6-bisphosphate ⇌ Dihydroxyacetone phosphate + Glyceraldehyde 3-phosphate | cytosol | 4.1.2.13 | WP_091934810.1 or WP_091938393.1 or WP_091940211.1 | -
TPI: Triose-phosphate isomerase | Dihydroxyacetone phosphate ⇌ Glyceraldehyde 3-phosphate | cytosol | 5.3.1.1 | WP_091938140.1 or WP_091939850.1 | -
GAPD: Glyceraldehyde-3-phosphate dehydrogenase | Glyceraldehyde 3-phosphate + Nicotinamide adenine dinucleotide + Phosphate ⇌ 3-Phospho-D-glyceroyl phosphate + H+ + Nicotinamide adenine dinucleotide - reduced | cytosol | 1.2.1.59 | WP_091940204.1 | -
PGK: Phosphoglycerate kinase | 3-Phospho-D-glycerate + ATP ⇌ 3-Phospho-D-glyceroyl phosphate + ADP | cytosol | 2.7.2.3 | WP_091940205.1 | -
FBP: Fructose-bisphosphatase | D-Fructose 1,6-bisphosphate + H2O → D-Fructose 6-phosphate + Phosphate | cytosol | 3.1.3.11 | WP_091940578.1 | -
PGM: Phosphoglycerate mutase | D-Glycerate 2-phosphate ⇌ 3-Phospho-D-glycerate | cytosol | 5.4.2.12 | WP_091935670.1 or WP_091940631.1 | -
GLBRAN2: 1,4-alpha-glucan branching enzyme (glycogen -> bglycogen) | Glycogen → Branching glycogen | cytosol | 2.4.1.18 | WP_091940188.1 | -
GLCP2: Glycogen phosphorylase | Branching glycogen + Phosphate → D-Glucose 1-phosphate | cytosol | 2.4.1.1 | WP_091932252.1 or WP_091940186.1 | -
GLGC: Glucose-1-phosphate adenylyltransferase | ATP + D-Glucose 1-phosphate + H+ → ADPglucose + Diphosphate | cytosol | 2.7.7.27 | WP_091936910.1 or WP_091940198.1 | -
GLCS1: Glycogen synthase (ADPGlc) | ADPglucose → ADP + Glycogen + H+ | cytosol | 2.4.1.21 | WP_091938636.1 or WP_091940196.1 | -
GLCP: Glycogen phosphorylase | Glycogen + Phosphate → D-Glucose 1-phosphate | cytosol | - | WP_091932252.1 or WP_091940186.1 | -
GLDBRAN2: Glycogen debranching enzyme (bglycogen -> glycogen) | Branching glycogen → Glycogen | cytosol | 2.4.1.18 | WP_091940190.1 | -